Pyruvate metabolism - Luteimicrobium xylanilyticum
KEGG pathway lxl00620
Organism: Luteimicrobium xylanilyticum (Prokaryotes > Bacteria > Actinomycetota > Luteimicrobium)
The steps and any description are KEGG's general ones. This genome's genes are matched to them by orthology.
Class: Metabolism > Carbohydrate metabolism

Pyruvate oxidation, pyruvate => acetyl-CoA (module M00307, complete in this genome):
1. Pyruvate + Thiamin diphosphate => 2-(alpha-Hydroxyethyl)thiamine diphosphate. Pyruvate + Thiamin diphosphate <=> 2-(alpha-Hydroxyethyl)thiamine diphosphate + CO2 (R00014, EC 1.2.4.1). Catalysed by pyruvate dehydrogenase E1 component: aceE (KDY119_02143).
2. 2-(alpha-Hydroxyethyl)thiamine diphosphate + Enzyme N6-(lipoyl)lysine <=> [Dihydrolipoyllysine-residue acetyltransferase] S-acetyldihydrolipoyllysine + Thiamin diphosphate (R03270, EC 1.2.4.1). Catalysed by pyruvate dehydrogenase E1 component: aceE.
3. [Dihydrolipoyllysine-residue acetyltransferase] S-acetyldihydrolipoyllysine <=> Acetyl-CoA + Enzyme N6-(dihydrolipoyl)lysine. Acetyl-CoA + Enzyme N6-(dihydrolipoyl)lysine <=> CoA + [Dihydrolipoyllysine-residue acetyltransferase] S-acetyldihydrolipoyllysine (R02569, EC 2.3.1.12). Catalysed by pyruvate dehydrogenase E2 component (dihydrolipoyllysine-residue acetyltransferase): KDY119_02112.
- Alternative to steps 1-3: Pyruvate => Acetyl-CoA. Pyruvate + CoA + NAD+ <=> Acetyl-CoA + CO2 + NADH + H+ (R00209, EC 1.2.1.104). Catalysed by pyruvate dehydrogenase E1 component: aceE; dihydrolipoyl dehydrogenase: KDY119_02111, KDY119_02253; pyruvate dehydrogenase E2 component (dihydrolipoyllysine-residue acetyltransferase): KDY119_02112.
4. Enzyme N6-(dihydrolipoyl)lysine <=> Enzyme N6-(lipoyl)lysine. Enzyme N6-(dihydrolipoyl)lysine + NAD+ <=> Enzyme N6-(lipoyl)lysine + NADH + H+ (R07618, EC 1.8.1.4). Catalysed by dihydrolipoyl dehydrogenase: KDY119_02111, KDY119_02253.

Phosphate acetyltransferase-acetate kinase pathway, acetyl-CoA => acetate (module M00579, complete in this genome):
1. Acetyl-CoA <=> Acetyl phosphate. Acetyl-CoA + Orthophosphate <=> CoA + Acetyl phosphate (R00230, EC 2.3.1.8). Catalysed by phosphate acetyltransferase: KDY119_00888.
2. Acetyl phosphate <=> Acetate. ATP + Acetate <=> ADP + Acetyl phosphate (R00315, EC 2.7.2.1). Catalysed by acetate kinase: ackA (KDY119_00887).

CAM (Crassulacean acid metabolism), dark (module M00168, complete in this genome):
1. Phosphoenolpyruvate + CO2 => Oxaloacetate. Orthophosphate + Oxaloacetate <=> H2O + Phosphoenolpyruvate + CO2 (R00345, EC 4.1.1.31). Catalysed by phosphoenolpyruvate carboxylase: KDY119_01028.
2. Oxaloacetate <=> (S)-Malate. (S)-Malate + NAD+ <=> Oxaloacetate + NADH + H+ (R00342, EC 1.1.1.37). Catalysed by malate dehydrogenase: mdh1 (KDY119_00944).

Further reactions:
- Pyruvate <=> Phosphoenolpyruvate. ATP + Pyruvate + Orthophosphate <=> AMP + Phosphoenolpyruvate + Diphosphate (R00206, EC 2.7.9.1). Catalysed by pyruvate, orthophosphate dikinase: ppdK (KDY119_00114).
- Phosphoenolpyruvate => Pyruvate. ATP + Pyruvate <=> ADP + Phosphoenolpyruvate (R00200, EC 2.7.1.40). Catalysed by pyruvate kinase: KDY119_01710.
- Acetyl phosphate => Acetate. Acetyl phosphate + H2O <=> Acetate + Orthophosphate (R00317, EC 3.6.1.7). Catalysed by acylphosphatase: acyP (KDY119_01020).
- Acetyl-CoA + Formate <=> Pyruvate. Acetyl-CoA + Formate <=> CoA + Pyruvate (R00212, EC 2.3.1.54). Catalysed by formate C-acetyltransferase: pflD (KDY119_01958).
- Acetate <=> Acetyl adenylate. ATP + Acetate <=> Diphosphate + Acetyl adenylate (R00316, EC 6.2.1.1). Catalysed by acetyl-CoA synthetase: KDY119_02457, KDY119_00497.
- Acetyl adenylate <=> Acetyl-CoA. Acetyl adenylate + CoA <=> AMP + Acetyl-CoA (R00236, EC 6.2.1.1). Catalysed by acetyl-CoA synthetase: KDY119_02457, KDY119_00497.
- Acetyl-CoA => Acetoacetyl-CoA. 2 Acetyl-CoA <=> CoA + Acetoacetyl-CoA (R00238, EC 2.3.1.9). Catalysed by acetyl-CoA C-acetyltransferase: KDY119_03204, atoB (KDY119_00175).
- Acetyl-CoA => (S)-Malate. (S)-Malate + CoA <=> Acetyl-CoA + H2O + Glyoxylate (R00472, EC 2.3.3.9). Catalysed by malate synthase: aceB (KDY119_01052).
- Pyruvate => Acetate. Pyruvate + Ubiquinone + H2O <=> Acetate + Ubiquinol + CO2 (R03145, EC 1.2.5.1). Catalysed by pyruvate dehydrogenase (quinone): poxB (KDY119_00168), KDY119_02001.
- Acetyl-CoA => Malonyl-CoA. ATP + Acetyl-CoA + HCO3- <=> ADP + Orthophosphate + Malonyl-CoA (R00742, EC 6.4.1.2). Catalysed by acetyl-CoA/propionyl-CoA/long-chain acyl-CoA carboxylase, biotin carboxylase, biotin carboxyl carrier protein: accC (KDY119_01178).
- Acetyl-CoA => alpha-Isopropylmalate. alpha-Isopropylmalate + CoA <=> Acetyl-CoA + 3-Methyl-2-oxobutanoic acid + H2O (R01213, EC 2.3.3.13). Catalysed by 2-isopropylmalate synthase: KDY119_02398, leuA (KDY119_02199).
- (R)-Lactate => Pyruvate. (R)-Lactate + Acceptor <=> Pyruvate + Reduced acceptor (R00297, EC 1.1.99.6). Catalysed by D-lactate dehydrogenase: KDY119_03494.
- Phosphoenolpyruvate => Pyruvate. Nucleoside triphosphate + Pyruvate <=> NDP + Phosphoenolpyruvate (R02320, EC 2.7.1.40). Catalysed by pyruvate kinase: KDY119_01710.
- Oxaloacetate <=> Phosphoenolpyruvate. GTP + Oxaloacetate <=> GDP + Phosphoenolpyruvate + CO2 (R00431, EC 4.1.1.32). Catalysed by phosphoenolpyruvate carboxykinase (GTP): pckA (KDY119_02975).
- Oxaloacetate <=> Phosphoenolpyruvate. ITP + Oxaloacetate <=> IDP + Phosphoenolpyruvate + CO2 (R00726, EC 4.1.1.32). Catalysed by phosphoenolpyruvate carboxykinase (GTP): pckA.
- (S)-Malate <=> Fumarate. (S)-Malate <=> Fumarate + H2O (R01082, EC 4.2.1.2). Catalysed by fumarate hydratase, class II: fumC (KDY119_01067).
- (S)-Malate <=> Oxaloacetate. (S)-Malate + FAD <=> Oxaloacetate + FADH2 (R01257, EC 1.1.5.4). Catalysed by malate dehydrogenase (quinone): KDY119_02244.
- (S)-Lactate => Pyruvate. (S)-Lactate + 2 Ferricytochrome c <=> Pyruvate + 2 Ferrocytochrome c + 2 H+ (R00196, EC 1.1.2.3). Catalysed by L-lactate dehydrogenase (cytochrome): lldD (KDY119_00680).
- (S)-Lactate <=> Pyruvate. (S)-Lactate + NAD+ <=> Pyruvate + NADH + H+ (R00703, EC 1.1.1.27). Catalysed by L-lactate dehydrogenase: KDY119_01479.
- Acetaldehyde <=> Acetate. Acetaldehyde + NADP+ + H2O <=> Acetate + NADPH + H+ (R00711, EC 1.2.1.-). Catalysed by aldehyde dehydrogenase: aldB (KDY119_03300).
- Ethanol <=> Acetaldehyde. Ethanol + NAD+ <=> Acetaldehyde + NADH + H+ (R00754, EC 1.1.1.1). Catalysed by alcohol dehydrogenase, propanol-preferring: KDY119_02976, adhP (KDY119_01523).
- (R)-S-Lactoylglutathione => (R)-Lactate. (R)-S-Lactoylglutathione + H2O <=> Glutathione + (R)-Lactate (R01736, EC 3.1.2.6). Catalysed by hydroxyacylglutathione hydrolase: gloB (KDY119_01893).

Modules complete in this genome:
- Phosphate acetyltransferase-acetate kinase pathway, acetyl-CoA => acetate (M00579)
- CAM (Crassulacean acid metabolism), dark (M00168)
- Pyruvate oxidation, pyruvate => acetyl-CoA (M00307)
